# Protein homeostasis > ubiquitin-proteasome system > ubiquitin-fold protein conjugation > ubiquitin conjugation (ubiquitylation) > ubiquitin-activating E1 protein (UBA)

Organism: Amborella trichopoda
Source: MapMan bin assignment (PLAZA 5.0)

Genes assigned to this bin (1):
- ATR0174G039

Identifier: 19.2.2.1.2
Parent bin: Protein homeostasis > ubiquitin-proteasome system > ubiquitin-fold protein conjugation > ubiquitin conjugation (ubiquitylation)
